Regulon: Eucgr.G02163 targets (part 7 of 7)
Species: Eucalyptus grandis
Database: PlantRegMap
Method: promoter scan with the factor's binding motif, no further support

Genes with the motif in their promoter, continued:
Eucgr.K00660 Eucgr.K00334 Eucgr.B00045 Eucgr.H02090 Eucgr.G02012 Eucgr.D00427 Eucgr.G03119 Eucgr.F03644 Eucgr.H03614 Eucgr.I00787 Eucgr.G00442 Eucgr.G00429 Eucgr.L01274 Eucgr.K00182 Eucgr.C00668 Eucgr.B02583 Eucgr.B00287 Eucgr.K02328 Eucgr.C00952 Eucgr.G03181 Eucgr.E03278 Eucgr.G01134 Eucgr.D01857 Eucgr.D02224 Eucgr.C00145
Eucgr.H00300 Eucgr.E00662 Eucgr.C01299 Eucgr.F02500 Eucgr.F02557 Eucgr.E01874 Eucgr.H02143 Eucgr.H04022 Eucgr.C02723 Eucgr.K00114 Eucgr.A02183 Eucgr.D02550 Eucgr.G02140 Eucgr.I02647 Eucgr.F02716 Eucgr.B00498 Eucgr.K03179 Eucgr.H03263 Eucgr.H00730 Eucgr.F02542 Eucgr.K02436 Eucgr.E02484 Eucgr.F02298 Eucgr.C01329 Eucgr.B02309
Eucgr.E03289 Eucgr.L03135 Eucgr.A02228 Eucgr.F04481 Eucgr.I00670 Eucgr.G02498 Eucgr.L03193 Eucgr.L00631 Eucgr.J01752 Eucgr.G00871 Eucgr.E01322 Eucgr.F01458 Eucgr.F02543 Eucgr.F03043 Eucgr.H00055 Eucgr.G00317 Eucgr.J01761 Eucgr.J02823 Eucgr.B03496 Eucgr.J01674 Eucgr.D00003 Eucgr.H01264 Eucgr.J02432 Eucgr.B00779 Eucgr.G02573
Eucgr.G00292 Eucgr.D00766 Eucgr.E01356 Eucgr.F03242 Eucgr.A02436 Eucgr.J03201 Eucgr.F00587 Eucgr.J02241 Eucgr.F02720 Eucgr.E01096 Eucgr.H03448 Eucgr.J03101 Eucgr.K00730 Eucgr.C04265 Eucgr.A00093 Eucgr.L00610 Eucgr.K00541 Eucgr.C01157 Eucgr.C01313 Eucgr.D00432 Eucgr.B01990 Eucgr.K01867 Eucgr.B03500 Eucgr.E00771 Eucgr.H03693
Eucgr.C02137 Eucgr.D00299 Eucgr.D02083 Eucgr.K00236 Eucgr.A00789 Eucgr.E00459 Eucgr.B03626 Eucgr.B03509 Eucgr.C03771 Eucgr.F00247 Eucgr.C02267 Eucgr.H00669 Eucgr.H02746 Eucgr.B00647 Eucgr.F03778 Eucgr.E04111 Eucgr.I02585 Eucgr.F03332 Eucgr.D01372 Eucgr.A02572 Eucgr.K03045 Eucgr.D00034 Eucgr.H01115 Eucgr.B01008 Eucgr.H02079
Eucgr.G01963 Eucgr.F02691 Eucgr.A00548 Eucgr.G02393 Eucgr.D00035 Eucgr.K02451 Eucgr.B03902 Eucgr.G00517 Eucgr.E00081 Eucgr.C00085 Eucgr.I02203 Eucgr.B02000 Eucgr.K01586 Eucgr.D01077 Eucgr.C03038 Eucgr.B02568 Eucgr.H00494 Eucgr.A01674 Eucgr.J01628 Eucgr.K03453 Eucgr.H05090 Eucgr.B03488 Eucgr.G02053 Eucgr.J02398 Eucgr.B03588
Eucgr.L01405 Eucgr.L00073 Eucgr.I00235 Eucgr.K01406 Eucgr.L01931 Eucgr.I01405 Eucgr.B01190 Eucgr.K02110 Eucgr.A00516 Eucgr.J00918 Eucgr.K01446 Eucgr.A00446 Eucgr.H01718 Eucgr.D02348 Eucgr.A00904 Eucgr.L02479 Eucgr.F03800 Eucgr.F03622 Eucgr.I02285 Eucgr.H00148 Eucgr.K01026 Eucgr.B01486 Eucgr.L03383 Eucgr.A02083 Eucgr.I01877
Eucgr.K01545 Eucgr.J01906 Eucgr.G00739 Eucgr.F01782 Eucgr.H02337 Eucgr.I02232 Eucgr.H01339 Eucgr.I00722 Eucgr.B01471 Eucgr.D00394 Eucgr.F03379 Eucgr.E03316 Eucgr.G01127 Eucgr.K00281 Eucgr.L02991 Eucgr.I02096 Eucgr.J02195 Eucgr.B04038 Eucgr.K01870 Eucgr.K00773 Eucgr.H00311 Eucgr.H04445 Eucgr.A02070 Eucgr.B02864 Eucgr.C00195
Eucgr.L03707 Eucgr.E00883 Eucgr.H04922 Eucgr.E03462 Eucgr.F04055 Eucgr.E03916 Eucgr.H00761 Eucgr.F03455 Eucgr.J01216 Eucgr.B01356 Eucgr.I00055 Eucgr.B03893 Eucgr.B01550 Eucgr.F04198 Eucgr.A00994 Eucgr.F01459 Eucgr.F00418 Eucgr.G00634 Eucgr.I01860 Eucgr.K02241 Eucgr.F02931 Eucgr.K01318 Eucgr.J02002 Eucgr.D01699 Eucgr.F02974
Eucgr.F03766 Eucgr.H00600 Eucgr.G02212 Eucgr.A01799 Eucgr.I01217 Eucgr.K01678 Eucgr.E04318 Eucgr.L03287 Eucgr.F02612 Eucgr.L03363 Eucgr.C03887 Eucgr.E01740 Eucgr.C03236 Eucgr.L02952 Eucgr.I02689 Eucgr.H04256 Eucgr.B03471 Eucgr.K00363 Eucgr.F00150 Eucgr.H00558 Eucgr.B01105 Eucgr.D00421 Eucgr.E00246 Eucgr.E00108 Eucgr.K01501
Eucgr.C00483 Eucgr.A01080 Eucgr.I01553 Eucgr.L01126 Eucgr.K01085 Eucgr.J01156 Eucgr.F02029 Eucgr.C04217 Eucgr.G01815 Eucgr.J00702 Eucgr.B00342 Eucgr.K03255 Eucgr.H00797 Eucgr.G02215 Eucgr.I02593 Eucgr.L00712 Eucgr.F04205 Eucgr.G02948 Eucgr.H00128 Eucgr.E01774 Eucgr.G00601 Eucgr.E02984 Eucgr.H04197 Eucgr.F03633 Eucgr.G02910
Eucgr.E00845 Eucgr.F02300 Eucgr.H00455 Eucgr.C02293 Eucgr.H02773 Eucgr.K02409 Eucgr.A00878 Eucgr.D01452 Eucgr.F04466 Eucgr.D01176 Eucgr.J01569 Eucgr.G00420 Eucgr.F01675 Eucgr.E01504 Eucgr.E03891 Eucgr.H03963 Eucgr.A02310 Eucgr.E02507 Eucgr.B04033 Eucgr.H00871 Eucgr.C00201 Eucgr.F02763 Eucgr.J00474 Eucgr.K03534 Eucgr.J01599
Eucgr.F00395 Eucgr.F01972 Eucgr.E02310 Eucgr.J03051 Eucgr.F03489 Eucgr.K02133 Eucgr.B03403 Eucgr.E04355 Eucgr.H04770 Eucgr.F03805 Eucgr.I00345 Eucgr.F02379 Eucgr.C00512 Eucgr.L02252 Eucgr.K02072 Eucgr.L02401 Eucgr.K01128 Eucgr.B03903 Eucgr.H00810 Eucgr.H03591 Eucgr.J01665 Eucgr.J01590 Eucgr.I02407 Eucgr.E03969 Eucgr.I01630
Eucgr.F02572 Eucgr.H01920 Eucgr.I01334 Eucgr.C02767 Eucgr.I02660 Eucgr.E02651 Eucgr.L01912 Eucgr.G01947 Eucgr.K03470 Eucgr.C01000 Eucgr.I00991 Eucgr.F04275 Eucgr.K03590 Eucgr.B02555 Eucgr.G02070 Eucgr.E01466 Eucgr.G01917 Eucgr.G01858 Eucgr.C02458 Eucgr.L03533 Eucgr.D02271 Eucgr.E03239 Eucgr.H04685 Eucgr.C01758 Eucgr.A02040
Eucgr.F00522 Eucgr.E00396 Eucgr.K01872 Eucgr.H02990 Eucgr.B01318 Eucgr.F04456 Eucgr.C01005 Eucgr.H00186 Eucgr.K00891 Eucgr.E03980 Eucgr.I01081 Eucgr.F04178 Eucgr.H02683 Eucgr.F04130 Eucgr.D00903 Eucgr.C03048 Eucgr.F00101 Eucgr.B00304 Eucgr.H01449 Eucgr.C03926 Eucgr.J00376 Eucgr.D02282 Eucgr.F04027 Eucgr.C02759 Eucgr.C00609
Eucgr.H02298 Eucgr.H03598 Eucgr.H04993 Eucgr.C01003 Eucgr.B00734 Eucgr.C01767 Eucgr.I02229 Eucgr.K03568 Eucgr.G02066 Eucgr.H01428 Eucgr.G03385 Eucgr.E02833 Eucgr.C01899 Eucgr.J00350 Eucgr.E04213 Eucgr.F02526 Eucgr.H02605 Eucgr.F04117 Eucgr.L01284 Eucgr.F01599 Eucgr.I01235 Eucgr.A01429 Eucgr.J00733 Eucgr.I01615 Eucgr.C00144
Eucgr.E02455 Eucgr.A02779 Eucgr.F00460 Eucgr.I01798 Eucgr.J01861 Eucgr.H00341 Eucgr.D01225 Eucgr.D00241 Eucgr.B03728 Eucgr.F02922 Eucgr.G00082 Eucgr.B03090 Eucgr.H04417 Eucgr.J01474 Eucgr.I02054 Eucgr.K02946 Eucgr.F04139 Eucgr.E03261 Eucgr.K00753 Eucgr.A01311 Eucgr.J00921 Eucgr.B02472 Eucgr.I00180 Eucgr.C00376 Eucgr.F02799
Eucgr.D02260 Eucgr.G02427 Eucgr.L03481 Eucgr.F04452 Eucgr.H03641 Eucgr.H04415 Eucgr.B02666 Eucgr.K00148 Eucgr.J01438 Eucgr.K02431 Eucgr.E01134 Eucgr.A00770 Eucgr.J02973 Eucgr.B02582 Eucgr.K02900 Eucgr.C03786 Eucgr.C01126 Eucgr.C03951 Eucgr.J02391 Eucgr.H04079 Eucgr.J02587 Eucgr.C04133 Eucgr.D02171 Eucgr.F02435 Eucgr.H02916
Eucgr.J02193 Eucgr.J02994 Eucgr.A01803 Eucgr.F04176 Eucgr.C04272 Eucgr.C00926 Eucgr.H01057 Eucgr.D00728 Eucgr.A00626 Eucgr.F00142 Eucgr.K01491 Eucgr.B00309 Eucgr.H01640 Eucgr.B00910 Eucgr.L03394 Eucgr.C01723 Eucgr.D01924 Eucgr.E01187 Eucgr.K00175 Eucgr.C02884 Eucgr.G02120 Eucgr.F04180 Eucgr.L00245 Eucgr.D00263 Eucgr.F02998
Eucgr.J01337 Eucgr.F04202 Eucgr.G00256 Eucgr.F00383 Eucgr.B01240 Eucgr.B02187 Eucgr.H01467 Eucgr.F03590 Eucgr.K01395 Eucgr.K03254 Eucgr.H00683 Eucgr.E00640 Eucgr.L01372 Eucgr.F00338 Eucgr.F01754 Eucgr.B03431 Eucgr.D00883 Eucgr.H03099 Eucgr.C00363 Eucgr.E02699 Eucgr.I01424 Eucgr.J01137 Eucgr.K02517 Eucgr.G01800 Eucgr.C00373
Eucgr.C02260 Eucgr.E04308 Eucgr.D00684 Eucgr.H04201 Eucgr.H02410 Eucgr.J00928 Eucgr.A01269 Eucgr.F02655 Eucgr.J01649 Eucgr.B00720 Eucgr.F02917 Eucgr.G01118 Eucgr.H02894 Eucgr.H03887 Eucgr.G01937 Eucgr.G00053 Eucgr.H00049 Eucgr.F03580 Eucgr.L01414 Eucgr.H00238 Eucgr.F00186 Eucgr.J01579 Eucgr.K01846 Eucgr.F03959 Eucgr.G03023
Eucgr.J00769 Eucgr.F02203 Eucgr.E01059 Eucgr.F02180 Eucgr.A00235 Eucgr.D01482 Eucgr.K02766 Eucgr.B03249 Eucgr.H02625 Eucgr.H02096 Eucgr.F00379 Eucgr.B02487 Eucgr.G01909 Eucgr.C02124 Eucgr.L03738 Eucgr.L03443 Eucgr.H04428 Eucgr.E02878 Eucgr.D02127 Eucgr.H01514 Eucgr.E00470 Eucgr.G02813 Eucgr.H03040 Eucgr.F01166 Eucgr.B00109
Eucgr.F03225 Eucgr.A00234 Eucgr.B01250 Eucgr.B02129 Eucgr.F02845 Eucgr.F01760 Eucgr.F00888 Eucgr.F01591 Eucgr.J02851 Eucgr.L00637 Eucgr.E03464 Eucgr.B02139 Eucgr.D00254 Eucgr.H02780 Eucgr.J02107 Eucgr.E04057 Eucgr.E03076 Eucgr.E02747 Eucgr.H00229 Eucgr.K01689 Eucgr.I01897 Eucgr.B00255 Eucgr.E01477 Eucgr.G01414 Eucgr.H00058
Eucgr.A02359 Eucgr.E03671 Eucgr.G02418 Eucgr.J00161 Eucgr.F00089 Eucgr.B00504 Eucgr.H01647 Eucgr.H01413 Eucgr.I00346 Eucgr.H01466 Eucgr.E03331 Eucgr.D02389 Eucgr.I02432 Eucgr.I02367 Eucgr.I02758 Eucgr.H00754 Eucgr.K01552 Eucgr.H02653 Eucgr.G03393 Eucgr.K02078 Eucgr.A02531 Eucgr.F02052 Eucgr.I00584 Eucgr.F02265 Eucgr.G02543
Eucgr.B03246 Eucgr.L03743 Eucgr.A01668 Eucgr.B01142 Eucgr.J02412 Eucgr.C03821 Eucgr.I01868 Eucgr.E01564 Eucgr.A01029 Eucgr.H03545 Eucgr.G00419 Eucgr.D00459 Eucgr.J01911 Eucgr.K02142 Eucgr.K03505 Eucgr.I01203 Eucgr.C02272 Eucgr.L02417 Eucgr.I02444 Eucgr.F03208 Eucgr.F03442 Eucgr.F01185 Eucgr.J01087 Eucgr.F00546 Eucgr.G00808
Eucgr.A00040 Eucgr.E02826 Eucgr.C00935 Eucgr.G02710 Eucgr.A00637 Eucgr.C01789 Eucgr.F00236 Eucgr.E00400 Eucgr.B03636 Eucgr.J03033 Eucgr.J01501 Eucgr.C00405 Eucgr.D00111 Eucgr.I02165 Eucgr.H00725 Eucgr.B00620 Eucgr.G02183 Eucgr.F00745 Eucgr.K03431 Eucgr.D01249 Eucgr.E00321 Eucgr.L01642 Eucgr.C04384 Eucgr.A02491 Eucgr.F01984
Eucgr.C00354 Eucgr.J00684 Eucgr.J01265 Eucgr.B03716 Eucgr.A02110 Eucgr.A02172 Eucgr.J01183 Eucgr.K00655 Eucgr.L00252 Eucgr.C01811 Eucgr.J00494 Eucgr.E02175 Eucgr.C01732 Eucgr.D01431 Eucgr.J02469 Eucgr.G02745 Eucgr.C00933 Eucgr.G00713 Eucgr.F00305 Eucgr.J02209 Eucgr.E00094 Eucgr.I02495 Eucgr.K02188 Eucgr.H03305 Eucgr.E03460
Eucgr.H01392 Eucgr.F02274 Eucgr.A00860 Eucgr.F03747 Eucgr.B00568 Eucgr.C03772 Eucgr.E00174 Eucgr.B00595 Eucgr.B03183 Eucgr.K03272 Eucgr.K01229 Eucgr.F03071 Eucgr.H01784 Eucgr.F00387 Eucgr.F02165 Eucgr.J01185 Eucgr.C00690 Eucgr.D01409 Eucgr.C04052 Eucgr.K00750 Eucgr.E02459 Eucgr.G01767 Eucgr.B03466 Eucgr.L02493 Eucgr.B03027
Eucgr.J01905 Eucgr.L00542 Eucgr.D02397 Eucgr.K02726 Eucgr.D01677 Eucgr.L03153 Eucgr.A02725 Eucgr.C03862 Eucgr.J00338 Eucgr.C02145 Eucgr.J02100 Eucgr.J01841 Eucgr.H00034 Eucgr.F02018 Eucgr.E03986 Eucgr.K01627 Eucgr.J00969 Eucgr.A00405 Eucgr.G00354 Eucgr.H05117 Eucgr.E03173 Eucgr.C00139 Eucgr.G00391 Eucgr.D02187 Eucgr.F02681
Eucgr.I01470 Eucgr.F01049 Eucgr.E00096 Eucgr.E00528 Eucgr.A02462 Eucgr.J03007 Eucgr.J02774 Eucgr.A02710 Eucgr.G02496 Eucgr.K00789 Eucgr.K03539 Eucgr.H04001 Eucgr.G03254 Eucgr.F00271 Eucgr.B03667 Eucgr.F03557 Eucgr.C00205 Eucgr.G03036 Eucgr.E01057 Eucgr.B00480 Eucgr.H02387 Eucgr.E00025 Eucgr.B01030 Eucgr.K03135 Eucgr.C00676
Eucgr.F00375 Eucgr.H00759 Eucgr.K03258 Eucgr.I01025 Eucgr.F02257 Eucgr.E00599 Eucgr.B02393 Eucgr.B01597 Eucgr.F01702 Eucgr.F01985 Eucgr.J01074 Eucgr.F03072 Eucgr.B02648 Eucgr.F03792 Eucgr.L02596 Eucgr.I00186 Eucgr.I01462 Eucgr.B02296 Eucgr.A01088 Eucgr.K00203 Eucgr.C02956 Eucgr.C02189 Eucgr.F02355 Eucgr.G01718 Eucgr.H05010
Eucgr.H02993 Eucgr.H04920 Eucgr.F00286 Eucgr.J02379 Eucgr.I02723 Eucgr.H01890 Eucgr.H00789 Eucgr.B03544 Eucgr.D01760 Eucgr.K02750 Eucgr.B02157 Eucgr.J00692 Eucgr.K01722 Eucgr.H02559 Eucgr.J00291 Eucgr.F03744 Eucgr.K03355 Eucgr.H04486 Eucgr.B02312 Eucgr.A01414 Eucgr.G01808 Eucgr.C00586 Eucgr.I02478 Eucgr.B02038 Eucgr.G00964
Eucgr.C00714 Eucgr.F01623 Eucgr.E03614 Eucgr.L01878 Eucgr.B01989 Eucgr.B01013 Eucgr.A00336 Eucgr.F02051 Eucgr.I02789 Eucgr.J02153 Eucgr.H00182 Eucgr.I01156 Eucgr.B03780 Eucgr.B01993 Eucgr.H00339 Eucgr.F01242 Eucgr.L02069 Eucgr.A01446 Eucgr.D00406 Eucgr.E02863 Eucgr.B01391 Eucgr.D02292 Eucgr.H00280 Eucgr.E04251 Eucgr.G01080
Eucgr.H04335 Eucgr.K02337 Eucgr.I00607 Eucgr.K00438 Eucgr.B03551 Eucgr.L01146 Eucgr.A02059 Eucgr.L03324 Eucgr.C03179 Eucgr.E02266 Eucgr.H01385 Eucgr.L03298 Eucgr.J02643 Eucgr.A00073 Eucgr.L03176 Eucgr.C00066 Eucgr.G00305 Eucgr.J02109 Eucgr.A00785 Eucgr.F03097 Eucgr.J00208 Eucgr.J01392 Eucgr.H00070 Eucgr.E00279 Eucgr.A01462
Eucgr.E03174 Eucgr.H02465 Eucgr.F01455 Eucgr.G00653 Eucgr.I02256 Eucgr.D00422 Eucgr.F00331 Eucgr.G02890 Eucgr.D00648 Eucgr.G03065 Eucgr.A02447 Eucgr.G02591 Eucgr.H01205 Eucgr.K02622 Eucgr.J02054 Eucgr.A02988 Eucgr.K00358 Eucgr.D00613 Eucgr.G00435 Eucgr.B02867 Eucgr.H01701 Eucgr.I01114 Eucgr.F00035 Eucgr.K01099 Eucgr.B00226
Eucgr.G01176 Eucgr.F04241 Eucgr.A00613 Eucgr.K02894 Eucgr.E01240 Eucgr.A02888 Eucgr.E01031 Eucgr.H04639 Eucgr.L02756 Eucgr.K02841 Eucgr.C00709 Eucgr.L01678 Eucgr.B01036 Eucgr.J02353 Eucgr.B01058 Eucgr.C03721 Eucgr.J00632 Eucgr.K01472 Eucgr.K02190 Eucgr.E00872 Eucgr.D02477 Eucgr.E02899 Eucgr.G03029 Eucgr.J00819 Eucgr.A01258
Eucgr.B02731 Eucgr.L00968 Eucgr.F03811 Eucgr.B02925 Eucgr.C03663 Eucgr.I02041 Eucgr.C00095 Eucgr.C03703 Eucgr.B02221 Eucgr.G02257 Eucgr.H01097 Eucgr.E04256 Eucgr.I01661 Eucgr.B00758 Eucgr.H03883 Eucgr.K01697 Eucgr.F02136 Eucgr.C00773 Eucgr.B01529 Eucgr.J00446 Eucgr.G00982 Eucgr.I00754 Eucgr.A01371 Eucgr.H01305 Eucgr.C01880
Eucgr.D01391 Eucgr.A02637 Eucgr.D02162 Eucgr.E02541 Eucgr.I00246 Eucgr.H04112 Eucgr.E01202 Eucgr.H01505 Eucgr.D00490 Eucgr.F02499 Eucgr.C03993 Eucgr.F00711 Eucgr.A01757 Eucgr.K00804 Eucgr.C04220 Eucgr.J01765 Eucgr.G03388 Eucgr.I00287 Eucgr.K03134 Eucgr.H00146 Eucgr.C04230 Eucgr.H03413 Eucgr.F01243 Eucgr.H00116 Eucgr.J00933
Eucgr.G02921 Eucgr.I02208 Eucgr.F00397 Eucgr.E04062 Eucgr.H00913 Eucgr.H02462 Eucgr.H04857 Eucgr.B02556 Eucgr.L00006 Eucgr.H02940 Eucgr.B01818 Eucgr.B00669 Eucgr.H02189 Eucgr.C01001 Eucgr.F03010 Eucgr.G01697 Eucgr.A02411 Eucgr.H00423 Eucgr.H03084 Eucgr.H00846 Eucgr.C03375 Eucgr.F03293 Eucgr.L02203 Eucgr.I00230 Eucgr.A02745
Eucgr.H02678 Eucgr.C03988 Eucgr.I01474 Eucgr.E00665 Eucgr.B00556 Eucgr.B02427 Eucgr.J02052 Eucgr.A02353 Eucgr.K00589 Eucgr.A02315 Eucgr.J00145 Eucgr.C02743 Eucgr.B00031 Eucgr.B02416 Eucgr.K01189 Eucgr.K02768 Eucgr.E01165 Eucgr.K00010 Eucgr.E01831 Eucgr.F04008 Eucgr.F02561 Eucgr.F02627 Eucgr.C02938 Eucgr.A01745 Eucgr.J00593
Eucgr.K02265 Eucgr.B02591 Eucgr.I00661 Eucgr.H00559 Eucgr.I02791 Eucgr.I01111 Eucgr.K01345 Eucgr.H00082 Eucgr.L01202 Eucgr.J01188 Eucgr.E03702 Eucgr.K00207 Eucgr.G01503 Eucgr.E02364 Eucgr.F03531 Eucgr.D02048 Eucgr.C00403 Eucgr.A02006 Eucgr.C03023 Eucgr.E02058 Eucgr.G01589 Eucgr.H04779 Eucgr.L00973 Eucgr.K01699 Eucgr.E02479
Eucgr.L03123 Eucgr.C01073 Eucgr.L00725 Eucgr.B03369 Eucgr.A00530 Eucgr.C03819 Eucgr.A00356 Eucgr.J02890 Eucgr.H01157 Eucgr.C03818 Eucgr.C00221 Eucgr.B02592 Eucgr.J00294 Eucgr.K01793 Eucgr.D02498 Eucgr.E00113 Eucgr.F00333 Eucgr.F02358 Eucgr.E00702 Eucgr.D02445 Eucgr.L00985 Eucgr.H01217 Eucgr.C02736 Eucgr.D01218 Eucgr.G00079
Eucgr.H03234 Eucgr.F03823 Eucgr.H03157 Eucgr.H00643 Eucgr.H03765 Eucgr.I00018 Eucgr.A02633 Eucgr.K00749 Eucgr.F02141 Eucgr.B00532 Eucgr.F03812 Eucgr.I02796 Eucgr.E04110 Eucgr.F01200 Eucgr.L02590 Eucgr.C01794 Eucgr.F03309 Eucgr.F01068 Eucgr.E02761 Eucgr.E04172 Eucgr.D00052 Eucgr.B01280 Eucgr.I02616 Eucgr.J02590 Eucgr.D00378
Eucgr.A02397 Eucgr.D01252 Eucgr.D01002 Eucgr.K01605 Eucgr.K02186 Eucgr.A02799 Eucgr.K01830 Eucgr.I01893 Eucgr.E04176 Eucgr.C03159 Eucgr.K02493 Eucgr.A02305 Eucgr.E00694 Eucgr.D02145 Eucgr.A02630 Eucgr.C01256 Eucgr.A02270 Eucgr.G02802 Eucgr.L01302 Eucgr.L01937 Eucgr.C00921 Eucgr.B00982 Eucgr.I00127 Eucgr.J00566 Eucgr.A00899
Eucgr.I02455 Eucgr.A02570 Eucgr.J00674 Eucgr.L03142 Eucgr.I01046 Eucgr.H04085 Eucgr.J02080 Eucgr.B03065 Eucgr.J00207 Eucgr.G00661 Eucgr.B04026 Eucgr.G02636 Eucgr.C03306 Eucgr.C00782 Eucgr.B01912 Eucgr.C03861 Eucgr.G01944 Eucgr.C01790 Eucgr.F01910 Eucgr.B00727 Eucgr.H04158 Eucgr.D01670 Eucgr.C03890 Eucgr.H00739 Eucgr.K02187
Eucgr.H04097 Eucgr.A02264 Eucgr.B00144 Eucgr.F02056 Eucgr.G00347 Eucgr.A02250 Eucgr.E00475 Eucgr.B00499 Eucgr.J01142 Eucgr.K00391 Eucgr.K03477 Eucgr.H02169 Eucgr.I01834 Eucgr.F01100 Eucgr.A01768 Eucgr.B02861 Eucgr.H02613 Eucgr.D00250 Eucgr.J02582 Eucgr.L00813 Eucgr.B00124 Eucgr.B01148 Eucgr.A02102 Eucgr.F02632 Eucgr.J00651
Eucgr.J02250 Eucgr.J00540 Eucgr.E04221 Eucgr.B01698 Eucgr.K01087 Eucgr.H00138 Eucgr.E02069 Eucgr.C02770 Eucgr.K00306 Eucgr.C02952 Eucgr.C02224 Eucgr.I00840 Eucgr.J02991 Eucgr.B04011 Eucgr.H01665 Eucgr.C03670 Eucgr.I02567 Eucgr.D02493 Eucgr.E01879 Eucgr.D01380 Eucgr.C00929 Eucgr.C00177 Eucgr.F01291 Eucgr.C02132 Eucgr.B00847
Eucgr.I01583 Eucgr.H00337 Eucgr.A00793 Eucgr.I02768 Eucgr.A02551 Eucgr.H00242 Eucgr.C02780 Eucgr.F02759 Eucgr.K01056 Eucgr.L00142 Eucgr.L00275 Eucgr.A00792 Eucgr.B03776 Eucgr.J01801 Eucgr.G03234 Eucgr.F03732 Eucgr.B02480 Eucgr.H01175 Eucgr.J00215 Eucgr.K02988 Eucgr.A01140 Eucgr.F03286 Eucgr.J02047 Eucgr.G02679 Eucgr.K02867
Eucgr.E04372 Eucgr.D01846 Eucgr.L01343 Eucgr.K00156 Eucgr.B03360 Eucgr.H01008 Eucgr.F02828 Eucgr.D02307 Eucgr.K02327 Eucgr.H04602 Eucgr.F03161 Eucgr.K01046 Eucgr.J03027 Eucgr.H00376 Eucgr.L00166 Eucgr.B03536 Eucgr.D01922 Eucgr.F03452 Eucgr.I01428 Eucgr.E03380 Eucgr.I01174 Eucgr.D01752 Eucgr.F01905 Eucgr.A01359 Eucgr.I00444
Eucgr.K00960 Eucgr.H04314 Eucgr.B03711 Eucgr.L00603 Eucgr.A02780 Eucgr.J02621 Eucgr.G02043 Eucgr.J03050 Eucgr.K00301 Eucgr.F04461 Eucgr.H01196 Eucgr.D01777 Eucgr.D01962 Eucgr.E00208 Eucgr.J03127 Eucgr.F01472 Eucgr.I02271 Eucgr.A02510 Eucgr.I00540 Eucgr.B01458 Eucgr.B01451 Eucgr.J01391 Eucgr.G01225 Eucgr.G01749 Eucgr.F02696
Eucgr.C03791 Eucgr.K02605 Eucgr.F04420 Eucgr.J01831 Eucgr.E02801 Eucgr.K03012 Eucgr.B03185 Eucgr.D01866 Eucgr.H03953 Eucgr.D01200 Eucgr.E03353 Eucgr.K01180 Eucgr.C01785 Eucgr.J02497 Eucgr.D02624 Eucgr.D00702 Eucgr.H04728 Eucgr.A00726 Eucgr.E04217 Eucgr.L02754 Eucgr.I00688 Eucgr.F00226 Eucgr.E01307 Eucgr.H03261 Eucgr.C00416
Eucgr.E02488 Eucgr.K00983 Eucgr.D02088 Eucgr.K02056 Eucgr.C03016 Eucgr.B01559 Eucgr.C00112 Eucgr.F03505 Eucgr.D02246 Eucgr.F02506 Eucgr.C04130 Eucgr.K02164 Eucgr.D01016 Eucgr.F01868 Eucgr.G03140 Eucgr.D01755 Eucgr.B01283 Eucgr.B01983 Eucgr.K01711 Eucgr.K00898 Eucgr.L01951 Eucgr.E03384 Eucgr.F04277 Eucgr.B02878 Eucgr.G03170
Eucgr.C04008 Eucgr.F04393 Eucgr.D00400 Eucgr.F03582 Eucgr.A02090 Eucgr.C03705 Eucgr.L02527 Eucgr.E03215 Eucgr.H00555 Eucgr.E03385 Eucgr.I01828 Eucgr.A01136 Eucgr.F03635 Eucgr.F01751 Eucgr.K00782 Eucgr.D01702 Eucgr.C00129 Eucgr.B00425 Eucgr.J03193 Eucgr.F02096 Eucgr.D02020 Eucgr.H03513 Eucgr.A02095 Eucgr.K02303 Eucgr.J00144
Eucgr.G01114 Eucgr.G01233 Eucgr.B00525 Eucgr.G02556 Eucgr.J02046 Eucgr.K00130 Eucgr.B00666 Eucgr.A02052 Eucgr.C01726 Eucgr.F02282 Eucgr.K00227 Eucgr.K03335 Eucgr.C04195 Eucgr.E04063 Eucgr.H04656 Eucgr.E03324 Eucgr.I02531 Eucgr.G00491 Eucgr.H01669 Eucgr.J01448 Eucgr.E01659 Eucgr.L02883 Eucgr.J00012 Eucgr.D02218 Eucgr.H02956
Eucgr.F01976 Eucgr.E03825 Eucgr.F02166 Eucgr.B01780 Eucgr.I01443 Eucgr.I02453 Eucgr.C04151 Eucgr.E02004 Eucgr.D02512 Eucgr.F01641 Eucgr.G00539 Eucgr.H03575 Eucgr.D00923 Eucgr.I01426 Eucgr.H01287 Eucgr.A01527 Eucgr.L00170 Eucgr.J01009 Eucgr.F00384 Eucgr.F01251 Eucgr.G00647 Eucgr.H04916 Eucgr.E00219 Eucgr.F01179 Eucgr.H01616
Eucgr.B03952 Eucgr.E01814 Eucgr.C00866 Eucgr.F01610 Eucgr.A00534 Eucgr.H03819 Eucgr.E03286 Eucgr.J02208 Eucgr.H00670 Eucgr.J00973 Eucgr.C00215 Eucgr.H04831 Eucgr.B03348 Eucgr.J01155 Eucgr.C03844 Eucgr.E03022 Eucgr.C00077 Eucgr.C00156 Eucgr.C00787 Eucgr.J01473 Eucgr.L00623 Eucgr.F03207 Eucgr.F00109 Eucgr.H02630 Eucgr.L01632
Eucgr.C01667 Eucgr.H03181 Eucgr.L01634 Eucgr.F02993 Eucgr.C00750 Eucgr.H03579 Eucgr.F03461 Eucgr.B03506 Eucgr.C02178 Eucgr.K02109 Eucgr.I01619 Eucgr.A00375 Eucgr.K00588 Eucgr.I02534 Eucgr.F04349 Eucgr.L01285 Eucgr.C03399 Eucgr.A01189 Eucgr.A00525 Eucgr.B01956 Eucgr.K03297 Eucgr.A02623 Eucgr.B03979 Eucgr.A00352 Eucgr.A02902
Eucgr.H03143 Eucgr.I01974 Eucgr.H04936 Eucgr.I02162 Eucgr.E03852 Eucgr.F03706 Eucgr.C02391 Eucgr.F00300 Eucgr.I01325 Eucgr.C00436 Eucgr.F03925 Eucgr.D02301 Eucgr.H03170 Eucgr.H00902 Eucgr.H04470 Eucgr.A01293 Eucgr.L00502 Eucgr.L01956 Eucgr.D01291 Eucgr.G00235 Eucgr.B03019 Eucgr.A01012 Eucgr.K03437 Eucgr.J01056 Eucgr.H03650
Eucgr.L01987 Eucgr.J02848 Eucgr.K01043 Eucgr.C01686 Eucgr.H00079 Eucgr.B02464 Eucgr.B01623 Eucgr.F00225 Eucgr.C02558 Eucgr.D02376 Eucgr.L00545 Eucgr.D01368 Eucgr.J01700 Eucgr.B02130 Eucgr.G03177 Eucgr.F03516 Eucgr.E03117 Eucgr.A01286 Eucgr.E02321 Eucgr.H03097 Eucgr.C04036 Eucgr.B03877 Eucgr.F00102 Eucgr.J00847 Eucgr.K03407
Eucgr.G01735 Eucgr.H01502 Eucgr.C01862 Eucgr.E00175 Eucgr.K00294 Eucgr.I00695 Eucgr.B01579 Eucgr.G02476 Eucgr.F00123 Eucgr.A02341 Eucgr.H02065 Eucgr.H00144 Eucgr.B01749 Eucgr.G03247 Eucgr.G02259 Eucgr.B01744 Eucgr.F04030 Eucgr.C03526 Eucgr.K01566 Eucgr.H00978 Eucgr.F02761 Eucgr.B02349 Eucgr.E01058 Eucgr.A02162 Eucgr.D01038
Eucgr.F01953 Eucgr.K02522 Eucgr.C01050 Eucgr.K03334 Eucgr.F02496 Eucgr.L03144 Eucgr.H02272 Eucgr.K00665 Eucgr.K00572 Eucgr.J00605 Eucgr.F04427 Eucgr.A01820 Eucgr.L01085 Eucgr.L03281 Eucgr.G03392 Eucgr.B00108 Eucgr.I01077 Eucgr.B03567 Eucgr.A02726 Eucgr.L02712 Eucgr.B03026 Eucgr.F00689 Eucgr.D01859 Eucgr.J00560 Eucgr.L00618
Eucgr.G03262 Eucgr.H04815 Eucgr.G00030 Eucgr.G02216 Eucgr.C02798 Eucgr.H01304 Eucgr.F02941 Eucgr.F02771 Eucgr.B00338 Eucgr.H00430 Eucgr.C00318 Eucgr.C00872 Eucgr.B01988 Eucgr.I01561 Eucgr.C01583 Eucgr.B01412 Eucgr.E02361 Eucgr.H01239 Eucgr.E04130 Eucgr.L02072 Eucgr.G00837 Eucgr.L00383 Eucgr.H01878 Eucgr.K01536 Eucgr.A01798
Eucgr.B02683 Eucgr.F00741 Eucgr.L00286 Eucgr.G03192 Eucgr.H01167 Eucgr.J00177 Eucgr.C01784 Eucgr.E00413 Eucgr.I02001 Eucgr.E03976 Eucgr.J00333 Eucgr.G00402 Eucgr.K01139 Eucgr.H04538 Eucgr.E00008 Eucgr.D00944 Eucgr.A00132 Eucgr.I02192 Eucgr.E01576 Eucgr.F00241 Eucgr.B00275 Eucgr.H04118 Eucgr.E03977 Eucgr.F01753 Eucgr.H00279
Eucgr.H02787 Eucgr.C03982 Eucgr.E02379 Eucgr.C03070 Eucgr.D01040 Eucgr.G00425 Eucgr.F03176 Eucgr.C03709 Eucgr.J00516 Eucgr.D01132 Eucgr.F02538 Eucgr.I00907 Eucgr.I02222 Eucgr.F02798 Eucgr.H01394 Eucgr.B03214 Eucgr.K01980 Eucgr.C00861 Eucgr.B00657 Eucgr.H04330 Eucgr.B03541 Eucgr.A02165 Eucgr.I02524 Eucgr.F01585 Eucgr.H02489
Eucgr.J01593 Eucgr.C02131 Eucgr.K01388 Eucgr.F03288 Eucgr.B03586 Eucgr.F02730 Eucgr.A00128 Eucgr.J01728 Eucgr.G01755 Eucgr.C03906 Eucgr.I01429 Eucgr.F02295 Eucgr.F01464 Eucgr.F03678 Eucgr.K00160 Eucgr.E04299 Eucgr.B01758 Eucgr.K02819 Eucgr.H04122 Eucgr.J02941 Eucgr.B02267 Eucgr.G02920 Eucgr.B03404 Eucgr.H00498 Eucgr.B00248
Eucgr.L03519 Eucgr.B03815 Eucgr.L01398 Eucgr.H00210 Eucgr.K01667 Eucgr.B03141 Eucgr.G02759 Eucgr.B02798 Eucgr.J02480 Eucgr.H04715 Eucgr.A02619 Eucgr.C02892 Eucgr.A01700 Eucgr.J00515 Eucgr.C02128 Eucgr.E01562 Eucgr.H04178 Eucgr.C04180 Eucgr.J00785 Eucgr.H02501 Eucgr.A00324 Eucgr.H02961 Eucgr.B01243 Eucgr.F00371 Eucgr.C03879
Eucgr.B03640 Eucgr.J02106 Eucgr.K01731 Eucgr.K01712 Eucgr.B02507 Eucgr.J00464 Eucgr.K03406 Eucgr.G02566 Eucgr.I01584 Eucgr.E00069 Eucgr.D02085 Eucgr.D00078 Eucgr.F03603 Eucgr.C03404 Eucgr.H03661 Eucgr.C04016 Eucgr.F03843 Eucgr.B03873 Eucgr.G01886 Eucgr.B02646 Eucgr.C01446 Eucgr.C00006 Eucgr.C03407 Eucgr.F01401 Eucgr.F00377
Eucgr.I00561 Eucgr.H02353 Eucgr.I02053 Eucgr.E00858 Eucgr.E03092 Eucgr.I00276 Eucgr.C02936 Eucgr.K01401 Eucgr.J01485 Eucgr.K02452 Eucgr.B04014 Eucgr.K02480 Eucgr.H01651 Eucgr.F02535 Eucgr.E00278 Eucgr.G02401 Eucgr.J00371 Eucgr.F03898 Eucgr.K00779 Eucgr.D01835 Eucgr.L02525 Eucgr.L01480 Eucgr.H01079 Eucgr.B00481 Eucgr.F00326
Eucgr.F00066 Eucgr.D01360 Eucgr.K02981 Eucgr.F04098 Eucgr.D01042 Eucgr.B02066 Eucgr.C01068 Eucgr.C00252 Eucgr.H00572 Eucgr.H02999 Eucgr.J01615 Eucgr.D00053 Eucgr.H04289 Eucgr.J01121 Eucgr.J00316 Eucgr.A01353 Eucgr.I02710 Eucgr.D02626 Eucgr.L01356 Eucgr.J01631 Eucgr.C03568 Eucgr.I00855 Eucgr.J02517 Eucgr.B01308 Eucgr.F04352
Eucgr.C00183 Eucgr.I01862 Eucgr.H00854 Eucgr.D00352 Eucgr.F02755 Eucgr.E01336 Eucgr.H04055 Eucgr.K00743 Eucgr.K02028 Eucgr.L00987 Eucgr.K00065 Eucgr.J00650 Eucgr.E00306 Eucgr.J02183 Eucgr.A01321 Eucgr.I02064 Eucgr.E00767 Eucgr.A00699 Eucgr.G03249 Eucgr.C01234 Eucgr.J01606 Eucgr.E01863 Eucgr.C02411 Eucgr.G01706 Eucgr.J00410
Eucgr.A01593 Eucgr.C01241 Eucgr.H01728 Eucgr.F01299 Eucgr.C02090 Eucgr.C00826 Eucgr.C04028 Eucgr.J02135 Eucgr.K02122 Eucgr.B02868 Eucgr.J02322 Eucgr.F01106 Eucgr.L02459 Eucgr.L01065 Eucgr.K01184 Eucgr.G00674 Eucgr.G02769 Eucgr.I01876 Eucgr.B03855 Eucgr.E04183 Eucgr.B01801 Eucgr.B00545 Eucgr.F00628 Eucgr.B02383 Eucgr.I01467
Eucgr.C03875 Eucgr.I00411 Eucgr.H00318 Eucgr.L00263 Eucgr.H04141 Eucgr.C01572 Eucgr.B00218 Eucgr.G02684 Eucgr.K00370 Eucgr.D02386 Eucgr.J01029 Eucgr.H00331 Eucgr.C01518 Eucgr.D01788 Eucgr.B00725 Eucgr.A00693 Eucgr.A00357 Eucgr.C00785 Eucgr.K01778 Eucgr.K02236 Eucgr.D01940 Eucgr.A00617 Eucgr.A01767 Eucgr.J03065 Eucgr.E00265
Eucgr.L01575 Eucgr.B01326 Eucgr.J02214 Eucgr.H04996 Eucgr.A02906 Eucgr.G00651 Eucgr.H04673 Eucgr.F03081 Eucgr.C04343 Eucgr.C00909 Eucgr.B02819 Eucgr.F01566 Eucgr.K02961 Eucgr.E02717 Eucgr.C00975 Eucgr.G02770 Eucgr.H02644 Eucgr.I01366 Eucgr.G01492 Eucgr.J01037 Eucgr.G00913 Eucgr.G01269 Eucgr.B00228 Eucgr.A02338 Eucgr.C00817
Eucgr.G03325 Eucgr.H02795 Eucgr.K01266 Eucgr.K00692 Eucgr.I02651 Eucgr.F01598 Eucgr.H04676 Eucgr.F01843 Eucgr.F03986 Eucgr.J03052 Eucgr.F02158 Eucgr.H03039 Eucgr.H02167 Eucgr.C00168 Eucgr.E01443 Eucgr.A00903 Eucgr.B03821 Eucgr.F02912 Eucgr.A02011 Eucgr.G02471 Eucgr.J01998 Eucgr.J00680 Eucgr.H04053 Eucgr.G01163 Eucgr.J01400
Eucgr.K01882 Eucgr.C01336 Eucgr.J02945 Eucgr.D01701 Eucgr.J02253 Eucgr.F01555 Eucgr.C01064 Eucgr.K03300 Eucgr.A00251 Eucgr.B02514 Eucgr.I02341 Eucgr.H00949 Eucgr.D01911 Eucgr.J02061 Eucgr.B03296 Eucgr.D00752 Eucgr.F04475 Eucgr.I01020 Eucgr.H00984 Eucgr.J03010 Eucgr.L02229 Eucgr.B02952 Eucgr.L01544 Eucgr.J02536 Eucgr.E02797
Eucgr.K01365 Eucgr.I02233 Eucgr.H00827 Eucgr.F00916 Eucgr.D01934 Eucgr.A01658 Eucgr.H00243 Eucgr.D00455 Eucgr.C01102 Eucgr.D00886 Eucgr.B00411 Eucgr.B00651 Eucgr.B00281 Eucgr.F02047 Eucgr.F00615 Eucgr.H03725 Eucgr.H05059 Eucgr.E03429 Eucgr.L02497 Eucgr.F04360 Eucgr.J00765 Eucgr.I01086 Eucgr.F04102 Eucgr.J02434 Eucgr.K03282
Eucgr.K00472 Eucgr.H05003 Eucgr.L02282 Eucgr.A02233 Eucgr.H01676 Eucgr.E00992 Eucgr.J01636 Eucgr.H02664 Eucgr.B01267 Eucgr.C00380 Eucgr.A00410 Eucgr.E03089 Eucgr.A00881 Eucgr.G01344 Eucgr.G00095 Eucgr.A00983 Eucgr.K01698 Eucgr.H02289 Eucgr.I02212 Eucgr.H02335 Eucgr.J01057 Eucgr.K03284 Eucgr.L03581 Eucgr.C03933 Eucgr.A00101
Eucgr.E00854 Eucgr.J01506 Eucgr.C01267 Eucgr.G01454 Eucgr.G02460 Eucgr.I01757 Eucgr.E03057 Eucgr.G03334 Eucgr.A00908 Eucgr.B00093 Eucgr.B03384 Eucgr.C03717 Eucgr.L01293 Eucgr.C01237 Eucgr.L00345 Eucgr.J00289 Eucgr.H02629 Eucgr.B01323 Eucgr.C01303 Eucgr.K00662 Eucgr.F02264 Eucgr.D01362 Eucgr.F00560 Eucgr.L00579 Eucgr.J00563
Eucgr.H04605 Eucgr.H04702 Eucgr.C03440 Eucgr.F00445 Eucgr.C00608 Eucgr.J01150 Eucgr.B01407 Eucgr.E03406 Eucgr.L00984 Eucgr.B03252 Eucgr.H03344 Eucgr.G02044 Eucgr.H04378 Eucgr.B01459 Eucgr.J00374 Eucgr.F02346 Eucgr.B02701 Eucgr.C00732 Eucgr.G00005 Eucgr.B00678 Eucgr.E01056 Eucgr.F04152 Eucgr.E04340 Eucgr.L01413 Eucgr.A02203
Eucgr.K03462 Eucgr.F00229 Eucgr.H01103 Eucgr.F01911 Eucgr.F02631 Eucgr.B02086 Eucgr.I01427 Eucgr.D02343 Eucgr.E02641 Eucgr.D00626 Eucgr.I02515 Eucgr.D01861 Eucgr.L02666 Eucgr.B01870 Eucgr.J00902 Eucgr.F03077 Eucgr.J01880 Eucgr.H01344 Eucgr.D00628 Eucgr.B00534 Eucgr.B00227 Eucgr.A00200 Eucgr.F02299 Eucgr.J01995 Eucgr.H04365
Eucgr.B00616 Eucgr.G03216 Eucgr.G00649 Eucgr.E00569 Eucgr.G01276 Eucgr.F00659 Eucgr.D02140 Eucgr.J02600 Eucgr.J02887 Eucgr.B01932 Eucgr.G02627 Eucgr.G02453 Eucgr.H00014 Eucgr.G02589 Eucgr.H03318 Eucgr.F02234 Eucgr.F03275 Eucgr.H01198 Eucgr.D00166 Eucgr.G01835 Eucgr.G02748 Eucgr.J02488 Eucgr.C02586 Eucgr.I00548 Eucgr.G02497
Eucgr.K00855 Eucgr.I02457 Eucgr.A01457 Eucgr.F03002 Eucgr.C00056 Eucgr.I01289 Eucgr.J00915 Eucgr.H04847 Eucgr.A02247 Eucgr.B00068 Eucgr.G00748 Eucgr.D01714 Eucgr.H01351 Eucgr.G00388 Eucgr.I01193 Eucgr.L01932 Eucgr.J00896 Eucgr.B01057
